D-tagatose 6-phosphate degradation in Anoxybacteroides tepidamans

Class: Carbohydrate metabolism. Proteins placed by automatic annotation (unreviewed entries).

Sub-pathway: D-glyceraldehyde 3-phosphate and glycerone phosphate from D-tagatose 6-phosphate
Step 1 of 2: tagatose-6-phosphate kinase (EC 2.7.1.144). Genes: HNQ34_002563 (A0A7W8ITC3)
  D-tagatofuranose 6-phosphate + ATP = D-tagatofuranose 1,6-bisphosphate + ADP + H(+) [RHEA:12420]
